IMP biosynthesis via de novo pathway in Elstera litoralis

Class: Purine metabolism. Proteins placed by automatic annotation (unreviewed entries).

Sub-pathway: N(1)-(5-phospho-D-ribosyl)glycinamide from 5-phospho-alpha-D-ribose 1-diphosphate
Step 2 of 2: phosphoribosylamine--glycine ligase (EC 6.3.4.13). Genes: purD (VZ95_19065, A0A0F3IRM6)
  5-phospho-beta-D-ribosylamine + glycine + ATP = N(1)-(5-phospho-beta-D-ribosyl)glycinamide + ADP + phosphate + H(+) [RHEA:17453]

Sub-pathway: N(2)-formyl-N(1)-(5-phospho-D-ribosyl)glycinamide from N(1)-(5-phospho-D-ribosyl)glycinamide (10-formyl THF route)
Step 1 of 1: phosphoribosylglycinamide formyltransferase 1 (EC 2.1.2.2). Genes: purN (VZ95_05975, A0A0F3IUS4)
  N(1)-(5-phospho-beta-D-ribosyl)glycinamide + (6R)-10-formyltetrahydrofolate = N(2)-formyl-N(1)-(5-phospho-beta-D-ribosyl)glycinamide + (6S)-5,6,7,8-tetrahydrofolate + H(+) [RHEA:15053]

Sub-pathway: 5-amino-1-(5-phospho-D-ribosyl)imidazole from N(2)-formyl-N(1)-(5-phospho-D-ribosyl)glycinamide
Step 1 of 2: phosphoribosylformylglycinamidine synthase (EC 6.3.5.3). Genes: purS (VZ95_03045, A0A0F3IYQ1)
  N(2)-formyl-N(1)-(5-phospho-beta-D-ribosyl)glycinamide + L-glutamine + ATP + H2O = 2-formamido-N(1)-(5-O-phospho-beta-D-ribosyl)acetamidine + L-glutamate + ADP + phosphate + H(+) [RHEA:17129]
Step 1 of 2: phosphoribosylformylglycinamidine synthase (EC 6.3.5.3); glutaminase (EC 3.5.1.2). Genes: purQ (VZ95_03040, A0A0F3IW06)
  N(2)-formyl-N(1)-(5-phospho-beta-D-ribosyl)glycinamide + L-glutamine + ATP + H2O = 2-formamido-N(1)-(5-O-phospho-beta-D-ribosyl)acetamidine + L-glutamate + ADP + phosphate + H(+) [RHEA:17129]
  L-glutamine + H2O = L-glutamate + NH4(+) [RHEA:15889]
Step 2 of 2: phosphoribosylformylglycinamidine cyclo-ligase (EC 6.3.3.1). Genes: purM (VZ95_05970, A0A0F3IUJ1)
  2-formamido-N(1)-(5-O-phospho-beta-D-ribosyl)acetamidine + ATP = 5-amino-1-(5-phospho-beta-D-ribosyl)imidazole + ADP + phosphate + H(+) [RHEA:23032]

Sub-pathway: 5-amino-1-(5-phospho-D-ribosyl)imidazole-4-carboxylate from 5-amino-1-(5-phospho-D-ribosyl)imidazole (N5-CAIR route)
Step 1 of 2: 5-(carboxyamino)imidazole ribonucleotide synthase (EC 6.3.4.18). Genes: purK (VZ95_18175, A0A0F3IPA3)
  5-amino-1-(5-phospho-beta-D-ribosyl)imidazole + hydrogencarbonate + ATP = 5-carboxyamino-1-(5-phospho-D-ribosyl)imidazole + ADP + phosphate + 2 H(+) [RHEA:19317]

Sub-pathway: 5-amino-1-(5-phospho-D-ribosyl)imidazole-4-carboxamide from 5-amino-1-(5-phospho-D-ribosyl)imidazole-4-carboxylate
Step 1 of 2: phosphoribosylaminoimidazolesuccinocarboxamide synthase (EC 6.3.2.6). Genes: VZ95_20985 (A0A0F3IHF0), VZ95_13240 (A0A0F3IRJ4), VZ95_03050 (A0A0F3IVF4)
  5-amino-1-(5-phospho-D-ribosyl)imidazole-4-carboxylate + L-aspartate + ATP = (2S)-2-[5-amino-1-(5-phospho-beta-D-ribosyl)imidazole-4-carboxamido]succinate + ADP + phosphate + 2 H(+) [RHEA:22628]
Step 2 of 2: adenylosuccinate lyase (EC 4.3.2.2). Genes: VZ95_12000 (A0A0F3IUT0)
  N(6)-(1,2-dicarboxyethyl)-AMP = fumarate + AMP [RHEA:16853]
  (2S)-2-[5-amino-1-(5-phospho-beta-D-ribosyl)imidazole-4-carboxamido]succinate = 5-amino-1-(5-phospho-beta-D-ribosyl)imidazole-4-carboxamide + fumarate [RHEA:23920]

Sub-pathway: formate from 10-formyl-5,6,7,8-tetrahydrofolate
Step 1 of 1: formyltetrahydrofolate deformylase (EC 3.5.1.10). Genes: purU (VZ95_11575, A0A0F3IUZ3)
  (6R)-10-formyltetrahydrofolate + H2O = (6S)-5,6,7,8-tetrahydrofolate + formate + H(+) [RHEA:19833]

Not placed at a step:
Other members. Genes: purH (VZ95_15225, A0A0F3ITB1)
